Glyoxylate cycle in Sphingobacterium corticibacter

Class: Carbohydrate metabolism. Proteins placed by automatic annotation (unreviewed entries).

Sub-pathway: (S)-malate from isocitrate
Step 2 of 2: malate synthase (EC 2.3.3.9). Genes: DC487_16685 (A0A2T8HEK3)
  glyoxylate + acetyl-CoA + H2O = (S)-malate + CoA + H(+) [RHEA:18181]
